Pathway: Efferocytosis - Thiobacillus denitrificans
KEGG pathway tbd04148
Organism: Thiobacillus denitrificans (Prokaryotes > Bacteria > Betaproteobacteria > Thiobacillus)
Derived from the reference map by orthology, which does not show that the pathway is active here.
Class: Cellular Processes > Transport and catabolism

## Genes
- Tbd_0069: arginase [K01476; EC 3.5.3.1]
- Tbd_1833: ubiquinol-cytochrome c reductase, iron-sulfur subunit [K00411; EC 7.1.1.8]
